# RNA processing > organelle machinery > pre-RNA splicing > plastidial RNA splicing > group-II intron splicing RNA helicase (RH3)

Organism: Oryza sativa Japonica Group
Source: MapMan bin assignment (MapMan store resource 541)

Genes assigned to this bin (1):
- LOC4334649 (DEAD-box ATP-dependent RNA helicase 3, chloroplastic-like)

Identifier: 16.6.1.1.10
Parent bin: RNA processing > organelle machinery > pre-RNA splicing > plastidial RNA splicing
